Organism: Phyllostachys edulis
Source: MapMan bin assignment (PLAZA 5.0)

Genes assigned to this bin (1):
- PH02Gene30284

MapMan bin: Cell cycle organisation > DNA replication > telomere replication > telomerase ribonucleoprotein complex > reverse transcriptase protein component TERT
Identifier: 13.2.5.1.1
Parent bin: Cell cycle organisation > DNA replication > telomere replication > telomerase ribonucleoprotein complex
